# map04900 - Coccidioides posadasii
KEGG pathway cpw04900
Organism: Coccidioides posadasii (Eukaryotes > Fungi > Ascomycetes > Eurotiomycetes)
Projected from a reference pathway through KEGG orthologs, so not all of it need apply to this organism.

## Genes
  TGL1 (9695468): lysosomal acid lipase/cholesteryl ester hydrolase [K01052; EC 3.1.1.13]
  CPC735_031640: ab-hydrolase associated lipase region family protein [K01052; EC 3.1.1.13]
  D8B26_005493 (9691898): acylglycerol lipase [K01054; EC 3.1.1.23]
  CPC735_056530: lysophospholipase, putative [K01054; EC 3.1.1.23]
  GCH1 (9695299): GTP cyclohydrolase IA [K01495; EC 3.5.4.16]
  CPC735_029950: GTP cyclohydrolase I, putative [K01495; EC 3.5.4.16]
  D8B26_004567 (9695889): aromatic-L-amino-acid/L-tryptophan decarboxylase [K01593; EC 4.1.1.28, 4.1.1.105]
  CPC735_061220: aromatic-L-amino-acid decarboxylase, putative [K01593; EC 4.1.1.28, 4.1.1.105]
  RIM11 (9696673): glycogen synthase kinase 3 beta [K03083; EC 2.7.11.26]
  CPC735_037390: Protein kinase skp1, putative [K03083; EC 2.7.11.26]
  SSB1 (9696301): heat shock 70kDa protein 1/6/8 [K03283]
  HSP70_1 (9696486): heat shock 70kDa protein 1/6/8 [K03283]
  CPC735_039260: heat shock protein SSB1, putative [K03283]
  CPC735_041110: heat shock 70 kDa protein, putative [K03283]
  HSP90 (9697058): molecular chaperone HtpG [K04079]
  CPC735_071010: heat shock protein, putative [K04079]
  PMK1 (9691015): mitogen-activated protein kinase 1/3 [K04371; EC 2.7.11.24]
  CPC735_047700: mitogen-activated protein kinase, putative [K04371; EC 2.7.11.24]
  GPB1 (9692665): guanine nucleotide-binding protein G(I)/G(S)/G(T) subunit beta-1 [K04536]
  CPC735_016500: Guanine nucleotide-binding protein beta subunit, putative [K04536]
  GPA2 (9694821): guanine nucleotide-binding protein G(i) subunit alpha [K04630]
  GPA1 (9695535): guanine nucleotide-binding protein G(i) subunit alpha [K04630]
  CPC735_025170: Guanine nucleotide-binding protein alpha-3 subunit, putative [K04630]
  CPC735_032310: Guanine nucleotide-binding protein alpha subunit, putative [K04630]
  RPD3 (9697210): histone deacetylase 1/2 [K06067; EC 3.5.1.98]
  CPC735_072530: histone deacetylase RPD3, putative [K06067; EC 3.5.1.98]
  TOR1 (9697324): serine/threonine-protein kinase mTOR [K07203; EC 2.7.11.1]
  CPC735_073670: Phosphatidylinositol 3- and 4-kinase family protein [K07203; EC 2.7.11.1]
  TUB2 (9695619): tubulin beta [K07375]
  CPC735_033150: Tubulin/FtsZ family protein [K07375]
  RGR1 (9693642): mediator of RNA polymerase II transcription subunit 14 [K15156]
  CPC735_001860: hypothetical protein [K15156]
